Pathway: Histidine metabolism - Pyrus communis (pear)
KEGG pathway pcox00340
Organism: Pyrus communis (pear) (Eukaryotes > Plants > Eudicots > Rose family)
Derived from the reference map by orthology, which does not show that the pathway is active here.
Only part of this genome's gene assignments is listed here.
Class: Metabolism > Amino acid metabolism

Reactions
1-(5-Phospho-D-ribosyl)-ATP => Phosphoribosyl-AMP. 1-(5-Phospho-D-ribosyl)-ATP + H2O <=> Phosphoribosyl-AMP + Diphosphate (R04035, EC 3.6.1.31). Catalysed by phosphoribosyl-AMP cyclohydrolase / phosphoribosyl-ATP pyrophosphohydrolase: 137741935.
Phosphoribosyl-AMP => 5-(5-Phospho-D-ribosylaminoformimino)-1-(5-phosphoribosyl)-imidazole-4-carboxamide. Phosphoribosyl-AMP + H2O <=> 5-(5-Phospho-D-ribosylaminoformimino)-1-(5-phosphoribosyl)-imidazole-4-carboxamide (R04037, EC 3.5.4.19). Catalysed by phosphoribosyl-AMP cyclohydrolase / phosphoribosyl-ATP pyrophosphohydrolase: 137741935.
5-(5-Phospho-D-ribosylaminoformimino)-1-(5-phosphoribosyl)-imidazole-4-carboxamide <=> N-(5'-Phospho-D-1'-ribulosylformimino)-5-amino-1-(5''-phospho-D-ribosyl)-4-imidazolecarboxamide (R04640, EC 5.3.1.16). Catalysed by phosphoribosylformimino-5-aminoimidazole carboxamide ribotide isomerase: 137745851.
N-(5'-Phospho-D-1'-ribulosylformimino)-5-amino-1-(5''-phospho-D-ribosyl)-4-imidazolecarboxamide => D-erythro-1-(Imidazol-4-yl)glycerol 3-phosphate. N-(5'-Phospho-D-1'-ribulosylformimino)-5-amino-1-(5''-phospho-D-ribosyl)-4-imidazolecarboxamide + L-Glutamine <=> D-erythro-1-(Imidazol-4-yl)glycerol 3-phosphate + 1-(5'-Phosphoribosyl)-5-amino-4-imidazolecarboxamide + L-Glutamate (R04558, EC 4.3.2.10). Catalysed by imidazole glycerol-phosphate synthase: AT-HF (137716130).
L-Glutamate + L-Cysteine => gamma-L-Glutamyl-L-cysteine. ATP + L-Glutamate + L-Cysteine <=> ADP + Orthophosphate + gamma-L-Glutamyl-L-cysteine (R00894, EC 6.3.2.2). Catalysed by glutamate---cysteine ligase: 137711537.
Imidazole-4-acetaldehyde => Imidazole-4-acetate. Imidazole-4-acetaldehyde + NAD+ + H2O <=> Imidazole-4-acetate + NADH + H+ (R04065, EC 1.2.1.3). Catalysed by aldehyde dehydrogenase (NAD+): 137712910, 137735443, 137736913, 137740965.

Modules complete in this genome
Histidine biosynthesis, PRPP => histidine (M00026)
